Carnitine biosynthesis in Pseudomonas kribbensis

Class: Amine and polyamine biosynthesis. Proteins placed by automatic annotation (unreviewed entries).

Other members. Genes: DLD99_26680 (A0A345RX90)
